A KEGG organism pathway
Organism: Macrococcus epidermidis (Prokaryotes > Bacteria > Bacilli > Macrococcus)
The steps and any description are KEGG's general ones. This genome's genes are matched to them by orthology.
Only part of this genome's gene assignments is listed here.

[Reactions]
5-Oxopentanoate <=> Glutarate. 5-Oxopentanoate + NAD+ + H2O <=> Glutarate + NADH + H+ (R02401, EC 1.2.1.20). Catalysed by succinate-semialdehyde dehydrogenase / glutarate-semialdehyde dehydrogenase: KFV12_01465.
[Dihydrolipoyllysine-residue succinyltransferase] S-glutaryldihydrolipoyllysine => Glutaryl-CoA. Glutaryl-CoA + Enzyme N6-(dihydrolipoyl)lysine <=> CoA + [Dihydrolipoyllysine-residue succinyltransferase] S-glutaryldihydrolipoyllysine (R02571, EC 2.3.1.61). Catalysed by 2-oxoglutarate dehydrogenase E2 component (dihydrolipoamide succinyltransferase): odhB (KFV12_07300).
Enzyme N6-(dihydrolipoyl)lysine => Enzyme N6-(lipoyl)lysine. Enzyme N6-(dihydrolipoyl)lysine + NAD+ <=> Enzyme N6-(lipoyl)lysine + NADH + H+ (R07618, EC 1.8.1.4). Catalysed by dihydrolipoyl dehydrogenase: lpdA (KFV12_02380), lpdA (KFV12_05100).
D-Lysine <=> 6-Amino-2-oxohexanoate. D-Lysine + 2-Oxo acid <=> 6-Amino-2-oxohexanoate + D-Amino acid (R02851, EC 2.6.1.21). Catalysed by D-alanine transaminase: dat (KFV12_09590).
4-Trimethylammoniobutanal => 4-Trimethylammoniobutanoate. 4-Trimethylammoniobutanal + NAD+ + H2O <=> 4-Trimethylammoniobutanoate + NADH + H+ (R03283, EC 1.2.1.3). Catalysed by aldehyde dehydrogenase (NAD+): KFV12_03205.

Name of this pathway: Lysine degradation - Macrococcus epidermidis
KEGG pathway mepi00310
Class: Metabolism > Amino acid metabolism
